Terpenoid backbone biosynthesis - Uloborus diversus
KEGG pathway udv00900
Organism: Uloborus diversus (Eukaryotes > Animals > other Arthropods > Chelicerates)
The steps and any description are KEGG's general ones. This genome's genes are matched to them by orthology.
Only part of this genome's gene assignments is listed here.
Class: Metabolism > Metabolism of terpenoids and polyketides

C5 isoprenoid biosynthesis, mevalonate pathway (module M00095, complete in this genome):
1) Acetyl-CoA <=> Acetoacetyl-CoA. 2 Acetyl-CoA <=> CoA + Acetoacetyl-CoA (R00238, EC 2.3.1.9). Catalysed by acetyl-CoA C-acetyltransferase: 129221478, 129221871, 129233920.
2) Acetoacetyl-CoA + Acetyl-CoA => (S)-3-Hydroxy-3-methylglutaryl-CoA. (S)-3-Hydroxy-3-methylglutaryl-CoA + CoA <=> Acetyl-CoA + H2O + Acetoacetyl-CoA (R01978, EC 2.3.3.10). Catalysed by hydroxymethylglutaryl-CoA synthase: 129224719.
3) (S)-3-Hydroxy-3-methylglutaryl-CoA => (R)-Mevalonate. (R)-Mevalonate + CoA + 2 NADP+ <=> (S)-3-Hydroxy-3-methylglutaryl-CoA + 2 NADPH + 2 H+ (R02082, EC 1.1.1.34). Catalysed by hydroxymethylglutaryl-CoA reductase (NADPH): Hmgcr (129217472).
4) (R)-Mevalonate => (R)-5-Phosphomevalonate. ATP + (R)-Mevalonate <=> ADP + (R)-5-Phosphomevalonate (R02245, EC 2.7.1.36). Catalysed by mevalonate kinase: 129227601.
5) (R)-5-Phosphomevalonate => (R)-5-Diphosphomevalonate. ATP + (R)-5-Phosphomevalonate <=> ADP + (R)-5-Diphosphomevalonate (R03245, EC 2.7.4.2). Catalysed by phosphomevalonate kinase: 129223982.
6) (R)-5-Diphosphomevalonate => Isopentenyl diphosphate. ATP + (R)-5-Diphosphomevalonate <=> ADP + Orthophosphate + Isopentenyl diphosphate + CO2 (R01121, EC 4.1.1.33). Catalysed by diphosphomevalonate decarboxylase: Mvd (129223930).
7) Isopentenyl diphosphate <=> Dimethylallyl diphosphate (R01123, EC 5.3.3.2). Catalysed by isopentenyl-diphosphate Delta-isomerase: Idi (129231885).

C10-C20 isoprenoid biosynthesis, bacteria (module M00364, partly present):
1) Dimethylallyl diphosphate + Isopentenyl diphosphate => Geranyl diphosphate. Dimethylallyl diphosphate + Isopentenyl diphosphate <=> Diphosphate + Geranyl diphosphate (R01658, EC 2.5.1.1). Catalysed by geranylgeranyl diphosphate synthase, type III: qm (129227750).
2) Geranyl diphosphate + Isopentenyl diphosphate => trans,trans-Farnesyl diphosphate. Geranyl diphosphate + Isopentenyl diphosphate <=> Diphosphate + trans,trans-Farnesyl diphosphate (R02003, EC 2.5.1.10). Catalysed by geranylgeranyl diphosphate synthase, type III: qm.
3) trans,trans-Farnesyl diphosphate + Isopentenyl diphosphate => Geranylgeranyl diphosphate. trans,trans-Farnesyl diphosphate + Isopentenyl diphosphate <=> Diphosphate + Geranylgeranyl diphosphate (R02061, EC 2.5.1.29). Catalysed by geranylgeranyl diphosphate synthase, type III: qm.

Further reactions:
- trans,trans-Farnesyl diphosphate => ditrans,polycis-Polyprenyl diphosphate. trans,trans-Farnesyl diphosphate + n Isopentenyl diphosphate <=> ditrans,polycis-Polyprenyl diphosphate + n Diphosphate (R05556, EC 2.5.1.87). Catalysed by ditrans,polycis-polyprenyl diphosphate synthase: Dhdds (129224413); dehydrodolichyl diphosphate syntase complex subunit NUS1: Tango14 (129228212).
- trans,trans-Farnesyl diphosphate => all-trans-Decaprenyl diphosphate. trans,trans-Farnesyl diphosphate + 7 Isopentenyl diphosphate <=> all-trans-Decaprenyl diphosphate + 7 Diphosphate (R09249, EC 2.5.1.91). Catalysed by decaprenyl-diphosphate synthase subunit 1: qless (129217204); decaprenyl-diphosphate synthase subunit 2: 129217510, 129217511.
- trans,trans-Farnesyl diphosphate => S-Farnesyl protein. trans,trans-Farnesyl diphosphate + Protein-cysteine <=> S-Farnesyl protein + Diphosphate (R09844, EC 2.5.1.58). Catalysed by protein farnesyltransferase subunit beta: Fntb (129227258); protein farnesyltransferase/geranylgeranyltransferase type-1 subunit alpha: Fnta (129225910).
- S-Farnesyl protein => Protein C-terminal S-farnesyl-L-cysteine. S-Farnesyl protein + H2O <=> Protein C-terminal S-farnesyl-L-cysteine + Peptide (R09845, EC 3.4.24.84). Catalysed by STE24 endopeptidase: 129227632; intramembrane prenyl-peptidase: Sras (129220126).
- Protein C-terminal S-farnesyl-L-cysteine => Protein C-terminal S-farnesyl-L-cysteine methyl ester. S-Adenosyl-L-methionine + Protein C-terminal S-farnesyl-L-cysteine <=> S-Adenosyl-L-homocysteine + Protein C-terminal S-farnesyl-L-cysteine methyl ester (R04496, EC 2.1.1.100). Catalysed by protein-S-isoprenylcysteine O-methyltransferase: ste14 (129227313).
- Farnesylcysteine => 2-trans,6-trans-Farnesal. Farnesylcysteine + Oxygen + H2O <=> 2-trans,6-trans-Farnesal + L-Cysteine + Hydrogen peroxide (R09562, EC 1.8.3.5, 1.8.3.6). Catalysed by prenylcysteine oxidase / farnesylcysteine lyase: 129227955.

Modules complete in this genome:
- C5 isoprenoid biosynthesis, mevalonate pathway (M00095)
